One subsystem of EMBL GEMs Staphylococcus hyicus ATCC 11249, a genome-scale metabolic model of Staphylococcus hyicus ATCC 11249: 95 reactions and 85 genes.
The model file names no subsystems; reactions are grouped by the subsystem or pathway that their identifiers have in BiGG, VMH, KEGG or MetaCyc, so a group may be only a fragment of its pathway.

reaction | equation | compartment | EC | gene rule | PMID
Acyl-carrier protein synthase | Apoprotein + CoA -> Acyl carrier protein + H+ + Adenosine 3',5'-bisphosphate | cytosol | 2.7.8.7 | acpS | -
4-amino-4-deoxychorismate synthase | Chorismate + L-Glutamine -> 4-amino-4-deoxychorismate + L-Glutamate | cytosol | 2.6.1.85 | pabB | -
4-aminobenzoate synthase | 4-amino-4-deoxychorismate -> 4-Aminobenzoate + H+ + Pyruvate | cytosol | 4.1.3.38 | SHYC_RS09900 | -
Dihydropteroate synthase | 4-Aminobenzoate + 6-hydroxymethyl-dihydropterin pyrophosphate -> Dihydropteroate + Diphosphate | cytosol | 2.5.1.15 | folP | -
Dihydrofolate synthase | ATP + Dihydropteroate + L-Glutamate -> ADP + 7,8-Dihydrofolate + H+ + Phosphate | cytosol | 6.3.2.17 | SHYC_RS06105 | -
Dihydrofolate reductase | 7,8-Dihydrofolate + H+ + NADPH <-> NADP+ + 5,6,7,8-Tetrahydrofolate | cytosol | 1.5.1.3 | SHYC_RS07145 | -
1-deoxy-D-xylulose 5-phosphate synthase | Glyceraldehyde 3-phosphate + H+ + Pyruvate -> CO2 + 1-deoxy-D-xylulose 5-phosphate | cytosol | 2.2.1.7 | dxs | -
1-deoxy-D-xylulose reductoisomerase | 1-deoxy-D-xylulose 5-phosphate + H+ + NADPH -> 2-C-methyl-D-erythritol 4-phosphate + NADP+ | cytosol | 1.1.1.267 | SHYC_RS07870 | -
2-C-methyl-D-erythritol 4-phosphate cytidylyltransferase | 2-C-methyl-D-erythritol 4-phosphate + CTP + H+ -> 4-(cytidine 5'-diphospho)-2-C-methyl-D-erythritol + Diphosphate | cytosol | 2.7.7.60 | ispD | -
4-(cytidine 5'-diphospho)-2-C-methyl-D-erythritol kinase | 4-(cytidine 5'-diphospho)-2-C-methyl-D-erythritol + ATP -> 2-phospho-4-(cytidine 5'-diphospho)-2-C-methyl-D-erythritol + ADP + H+ | cytosol | 2.7.1.148 | ispE | -
2-C-methyl-D-erythritol 2,4-cyclodiphosphate synthase | 2-phospho-4-(cytidine 5'-diphospho)-2-C-methyl-D-erythritol -> 2-C-methyl-D-erythritol 2,4-cyclodiphosphate + CMP | cytosol | 4.6.1.12 | ispF | -
2C-methyl-D-erythritol 2,4 cyclodiphosphate dehydratase | 2-C-methyl-D-erythritol 2,4-cyclodiphosphate + NADH -> 1-hydroxy-2-methyl-2-(E)-butenyl 4-diphosphate + H2O + NAD+ | cytosol | - | ispG | -
1-hydroxy-2-methyl-2-(E)-butenyl 4-diphosphate reductase (dmpp) | H+ + 1-hydroxy-2-methyl-2-(E)-butenyl 4-diphosphate + NADH -> Dimethylallyl diphosphate + H2O + NAD+ | cytosol | 1.17.1.2 | SHYC_RS06550 or rpsA | -
Dimethylallyltranstransferase | Dimethylallyl diphosphate + Isopentenyl diphosphate -> Geranyl diphosphate + Diphosphate | cytosol | 2.5.1.1 | WP_039645620.1 | -
Geranyltranstransferase | Geranyl diphosphate + Isopentenyl diphosphate -> Farnesyl diphosphate + Diphosphate | cytosol | 2.5.1.10 | WP_039645620.1 | -
Heme O synthase | Farnesyl diphosphate + H2O + Protoheme -> Heme O + Diphosphate | cytosol | 2.5.1.- | cyoE | -
Octaprenyl pyrophosphate synthase | Farnesyl diphosphate + 5 Isopentenyl diphosphate -> All-trans-Octaprenyl diphosphate + 5 Diphosphate | cytosol | 2.5.1.90 | - | -
1,4-dihydroxy-2-naphthoate octaprenyltransferase | 1,4-Dihydroxy-2-naphthoate + All-trans-Octaprenyl diphosphate -> 2-Demethylmenaquinone 8 + CO2 + H+ + Diphosphate | cytosol | - | SHYC_RS08910 | -
S-adenosylmethione:2-demethylmenaquinone methyltransferase | 2-Demethylmenaquinone 8 + S-Adenosyl-L-methionine -> S-Adenosyl-L-homocysteine + H+ + Menaquinone 8 | cytosol | - | SHYC_RS03240 | -
Isopentenyl-diphosphate D-isomerase | Isopentenyl diphosphate <-> Dimethylallyl diphosphate | cytosol | 5.3.3.2 | WP_039644281.1 | -
1-hydroxy-2-methyl-2-(E)-butenyl 4-diphosphate reductase (ipdp) | H+ + 1-hydroxy-2-methyl-2-(E)-butenyl 4-diphosphate + NADH -> H2O + Isopentenyl diphosphate + NAD+ | cytosol | 1.17.1.2 | SHYC_RS06550 or rpsA | -
Glutamyl-tRNA synthetase | ATP + L-Glutamate + TRNA (Glu) -> AMP + L-Glutamyl-tRNA(Glu) + Diphosphate | cytosol | 6.1.1.24 | gltX | -
Glutamyl-tRNA reductase | L-Glutamyl-tRNA(Glu) + H+ + NADPH -> L-Glutamate 1-semialdehyde + NADP+ + TRNA (Glu) | cytosol | 1.2.1.70 | hemA | -
Glutamate-1-semialdehyde aminotransferase | L-Glutamate 1-semialdehyde <-> 5-Amino-4-oxopentanoate | cytosol | 5.4.3.8 | SHYC_RS04420 or hemL | -
Porphobilinogen synthase | 2 5-Amino-4-oxopentanoate -> H+ + 2 H2O + Porphobilinogen | cytosol | 4.2.1.24 | hemB | -
Hydroxymethylbilane synthase | H2O + 4 Porphobilinogen -> Hydroxymethylbilane + 4 Ammonium | cytosol | 4.3.1.8 | hemC | -
Uroporphyrinogen-III synthase | Hydroxymethylbilane -> H2O + Uroporphyrinogen III | cytosol | 4.2.1.75 | SHYC_RS06075 | -
Uroporphyrinogen decarboxylase (uroporphyrinogen III) | 4 H+ + Uroporphyrinogen III -> 4 CO2 + Coproporphyrinogen III | cytosol | 4.1.1.37 | hemE | -
Coproporphyrinogen oxidase (O2 required) | Coproporphyrinogen III + 2 H+ + O2 -> 2 CO2 + 2 H2O + Protoporphyrinogen IX | cytosol | 1.3.3.3 | hemW | -
Protoporphyrinogen oxidase (aerobic) | 1.5 O2 + Protoporphyrinogen IX -> 3 H2O + Protoporphyrin | cytosol | 1.3.3.4 | hemY or prmC | -
Ferrochelatase | Fe2+ + Protoporphyrin -> 2 H+ + Protoheme | cytosol | 4.99.1.1 | hemH | -
S-adenosylmethione:2-demthylmenaquinole methyltransferase (menaquinone 8) | 2-Demethylmenaquinol 8 + S-Adenosyl-L-methionine -> S-Adenosyl-L-homocysteine + H+ + Menaquinol 8 | cytosol | 2.1.1.163 | SHYC_RS03240 | -
5-amino-6-(5-phosphoribosylamino)uracil reductase | 5-Amino-6-(5'-phosphoribosylamino)uracil + H+ + NADPH -> 5-Amino-6-(5'-phosphoribitylamino)uracil + NADP+ | cytosol | 1.1.1.193 | SHYC_RS05595 and ribH | -
Pyrimidine phosphatase | 5-Amino-6-(5'-phosphoribitylamino)uracil + H2O -> 4-(1-D-Ribitylamino)-5-aminouracil + Phosphate | cytosol | 3.1.3.- | SHYC_RS05595 and ribH | -
Riboflavin synthase | 4-(1-D-Ribitylamino)-5-aminouracil + 3,4-dihydroxy-2-butanone 4-phosphate -> 6,7-Dimethyl-8-(1-D-ribityl)lumazine + 2 H2O + Phosphate | cytosol | 2.5.1.78 | SHYC_RS05595 | -
Riboflavin synthase | 2 6,7-Dimethyl-8-(1-D-ribityl)lumazine -> 4-(1-D-Ribitylamino)-5-aminouracil + Riboflavin | cytosol | 2.5.1.9 | ribH | -
Flavin reductase | H+ + NADPH + Riboflavin -> NADP+ + Reduced riboflavin | cytosol | 1.5.1.41 | SHYC_RS01790 | -
Flavin reductase (NAD) | H+ + NADH + Riboflavin -> NAD+ + Reduced riboflavin | cytosol | 1.5.1.41 | SHYC_RS01790 | -
Riboflavin kinase | ATP + Riboflavin -> ADP + FMN + H+ | cytosol | 2.7.1.26 | SHYC_RS07810 | -
FMN adenylyltransferase | ATP + FMN + H+ -> FAD + Diphosphate | cytosol | 2.7.7.2 | SHYC_RS07810 | -
FMN reductase | FMN + H+ + NADH -> Reduced FMN + NAD+ | cytosol | 1.5.1.42 | SHYC_RS08535 | -
Aspartate 1-decarboxylase | L-Aspartate + H+ -> Beta-Alanine + CO2 | cytosol | 4.1.1.15 | panD | -
Pantothenate synthase | Beta-Alanine + ATP + (R)-Pantoate -> AMP + H+ + (R)-Pantothenate + Diphosphate | cytosol | 6.3.2.1 | panC | -
Pantothenate kinase | ATP + (R)-Pantothenate -> D-4'-Phosphopantothenate + ADP + H+ | cytosol | 2.7.1.33 | udk or coaW | -
Phosphopantothenate-cysteine ligase | D-4'-Phosphopantothenate + CTP + L-Cysteine -> N-((R)-4-Phosphopantothenoyl)-L-cysteine + CMP + H+ + Diphosphate | cytosol | 6.3.2.5 | coaBC | -
Phosphopantothenoylcysteine decarboxylase | N-((R)-4-Phosphopantothenoyl)-L-cysteine + H+ -> CO2 + Pantetheine 4'-phosphate | cytosol | 4.1.1.36 | coaBC | -
Pantetheine-phosphate adenylyltransferase | ATP + H+ + Pantetheine 4'-phosphate -> Dephospho-CoA + Diphosphate | cytosol | 2.7.7.3 | coaD | -
Dephospho-CoA kinase | ATP + Dephospho-CoA -> ADP + CoA + H+ | cytosol | 2.7.1.24 | coaE | -
Biotin synthase | Dethiobiotin + 2 Sulfur <-> Biotin + Hydrogen sulfide | cytosol | 2.8.1.6 | bioB | -
Cyclic pyranopterin monophosphate synthase | GTP + H2O -> Cyclic pyranopterin monophosphate + Diphosphate | cytosol | 4.1.99.18 | moaC and moaA | -
Molybdopterin synthase | Cyclic pyranopterin monophosphate + Cu2+ + 2 MoaD Protein with thiocarboxylate -> 5 H+ + 2 MoaD Protein with carboxylate + Molybdopterin | cytosol | - | - | -
Molybdopterin synthase sulfurylase | ATP + H+ + MoaD Protein with carboxylate -> MoaD Protein with bound AMP + Diphosphate | cytosol | - | SHYC_RS06225 or SHYC_RS10110 | -
MoaD sulfuration (nadh, assumed) | IscS with bound sulfur + MoaD Protein with bound AMP + NADH -> AMP + IscS sulfur acceptor protein + MoaD Protein with thiocarboxylate + NAD+ | cytosol | - | - | -
ISC Cysteine desulfuration | L-Cysteine + IscS sulfur acceptor protein -> L-Alanine + IscS with bound sulfur | cytosol | - | SHYC_RS06255 | -
Molybdopterin adenylyltransferase | ATP + H+ + Molybdopterin -> Adenylated molybdopterin + Diphosphate | cytosol | 2.7.7.75 | SHYC_RS02950 | -
Bis-molybdenum cofactor synthase | Molybdenum cofactor + Adenylated molybdopterin -> AMP + Bis-molybdenum cofactor + Cu2+ | cytosol | - | SHYC_RS02960 | -
Bis-molybdopterin guanine dinucleotide synthase (single GDP) | Bis-molybdenum cofactor + GTP + H+ -> Bis-molybdopterin mono-guanine dinucleotide + Diphosphate | cytosol | - | mobB | -
Bis-molybdopterin guanine dinucleotide synthase | Bis-molybdopterin mono-guanine dinucleotide + GTP + H+ -> Bis-molybdopterin guanine dinucleotide + Diphosphate | cytosol | - | mobB | -
Molybdenum cofactor synthase | 2 H+ + Molybdate + Adenylated molybdopterin -> AMP + Cu2+ + H2O + Molybdenum cofactor | cytosol | - | SHYC_RS02960 | -
3,4-Dihydroxy-2-butanone-4-phosphate synthase | D-Ribulose 5-phosphate -> 3,4-dihydroxy-2-butanone 4-phosphate + Formate + H+ | cytosol | 4.1.99.12 | SHYC_RS05600 | -
Glutathione oxidoreductase | Oxidized glutathione + H+ + NADPH <-> 2 Reduced glutathione + NADP+ | cytosol | 1.8.1.7 | merA | -
Glutathione hydralase (periplasmic) | Reduced glutathione + H2O -> Cys-Gly + L-Glutamate | periplasm | 3.4.19, 3.4.19.13 | SHYC_RS01480 | -
GTP cyclohydrolase I | GTP + H2O -> 2-Amino-4-hydroxy-6-(erythro-1,2,3-trihydroxypropyl)dihydropteridine triphosphate + Formate + H+ | cytosol | 3.5.4.16 | queF or folE2 | -
Dihydroneopterin triphosphate pyrophosphatase | 2-Amino-4-hydroxy-6-(erythro-1,2,3-trihydroxypropyl)dihydropteridine triphosphate + H2O -> Dihydroneopterin monophosphate + H+ + Diphosphate | cytosol | 3.6.1.67 | SHYC_RS06925 or SHYC_RS07720 | -
Dihydroneopterin monophosphate dephosphorylase | Dihydroneopterin monophosphate + H2O -> Dihydroneopterin + Phosphate | cytosol | 3.6.1.- | SHYC_RS06925 or SHYC_RS07720 | -
Dihydroneopterin aldolase reversible | Dihydroneopterin <-> 6-hydroxymethyl dihydropterin + Glycolaldehyde | cytosol | 4.1.2.25 | folB | -
6-hydroxymethyl-dihydropterin pyrophosphokinase | 6-hydroxymethyl dihydropterin + ATP -> 6-hydroxymethyl-dihydropterin pyrophosphate + AMP + H+ | cytosol | 2.7.6.3 | folK | -
GTP diphosphokinase | ATP + GTP -> AMP + Guanosine 3'-diphosphate 5'-triphosphate + H+ | cytosol | 2.7.6.5 | SHYC_RS06200 or SHYC_RS09075 | -
Guanosine 3'-diphosphate 5'-triphosphate 3'-diphosphatase | Guanosine 3'-diphosphate 5'-triphosphate + H2O -> GTP + Diphosphate | cytosol | 3.1.7.2 | - | -
Hydroxyethylthiazole kinase | 4-Methyl-5-(2-hydroxyethyl)-thiazole + ATP -> 4-Methyl-5-(2-phosphoethyl)-thiazole + ADP + H+ | cytosol | 2.7.1.50 | thiM | -
Thiamine-phosphate diphosphorylase | 2-Methyl-4-amino-5-hydroxymethylpyrimidine diphosphate + 4-Methyl-5-(2-phosphoethyl)-thiazole + H+ -> Diphosphate + Thiamin monophosphate | cytosol | 2.5.1.3 | thiE | -
Thiamine-phosphate kinase | ATP + Thiamin monophosphate -> ADP + Thiamine diphosphate | cytosol | 2.7.4.16 | - | -
2-oxoglutarate decarboxylase | 2-Oxoglutarate + H+ + Thiamine diphosphate -> CO2 + Succinate semialdehyde-thiamin diphosphate anion | cytosol | 4.1.1.71 | - | -
2-succinyl-6-hydroxy-2,4-cyclohexadiene 1-carboxylate synthase | Isochorismate + Succinate semialdehyde-thiamin diphosphate anion -> 2-Succinyl-6-hydroxy-2,4-cyclohexadiene-1-carboxylate + Pyruvate + Thiamine diphosphate | cytosol | - | menD | -
O-succinylbenzoate-CoA synthase | 2-Succinyl-6-hydroxy-2,4-cyclohexadiene-1-carboxylate -> H2O + O-Succinylbenzoate | cytosol | 4.2.1.113 | menC | -
O-succinylbenzoate-CoA ligase | ATP + CoA + O-Succinylbenzoate -> AMP + Diphosphate + O-Succinylbenzoyl-CoA | cytosol | 6.2.1.26 | menE | -
Naphthoate synthase | O-Succinylbenzoyl-CoA -> CoA + 1,4-Dihydroxy-2-naphthoate | cytosol | 4.1.3.36 | menB | -
Isochorismate synthase | Chorismate <-> Isochorismate | cytosol | 5.4.4.2 | SHYC_RS08905 | -
3-methyl-2-oxobutanoate hydroxymethyltransferase | 3-Methyl-2-oxobutanoate + H2O + 5,10-Methylenetetrahydrofolate -> 2-Dehydropantoate + 5,6,7,8-Tetrahydrofolate | cytosol | 2.1.2.11 | panB | -
2-dehydropantoate 2-reductase | 2-Dehydropantoate + H+ + NADPH -> NADP+ + (R)-Pantoate | cytosol | 1.1.1.169 | SHYC_RS01405 or SHYC_RS11310 | -
NAD diphosphatase | H2O + NAD+ -> AMP + 2 H+ + NMN | cytosol | 3.6.1.9 | SHYC_RS02115 or ligA | -
NAD kinase | ATP + NAD+ -> ADP + H+ + NADP+ | cytosol | 2.7.1.23 | SHYC_RS09070 | -
NAD nucleosidase | H2O + NAD+ -> ADPribose + H+ + Nicotinamide | cytosol | 3.5.1.- | - | -
Nicotinamidase | H2O + Nicotinamide -> Nicotinate + Ammonium | cytosol | 3.5.1.19 | SHYC_RS01375 or SHYC_RS04145 | -
NAD synthase (nh3) | ATP + Deamino-NAD+ + Ammonium -> AMP + H+ + NAD+ + Diphosphate | cytosol | 6.3.1.5 | nadE | -
2-Methyl-4-amino-5-hydroxymethylpyrimidine diphosphatase | 2-Methyl-4-amino-5-hydroxymethylpyrimidine diphosphate + H2O -> 4-Amino-2-methyl-5-phosphomethylpyrimidine + H+ + Phosphate | cytosol | - | SHYC_RS10580 | -
Phosphomethylpyrimidine kinase | 4-Amino-2-methyl-5-phosphomethylpyrimidine + ATP -> 2-Methyl-4-amino-5-hydroxymethylpyrimidine diphosphate + ADP | cytosol | 2.7.4.7 | thiD or thiD | -
Iron-sulfur cluster damage (peroxide, spontaneous) | 2 [4Fe-4S] iron-sulfur cluster + 2 H+ + Hydrogen peroxide -> 2 [3Fe-4S] damaged iron-sulfur cluster + 2 Fe3+ + 2 H2O | cytosol | - | none (spontaneous) | -
Iron-sulfur cluster repair | [3Fe-4S] damaged iron-sulfur cluster + Fe2+ -> [4Fe-4S] iron-sulfur cluster | cytosol | - | scdA | -
Hypothetical enyme | H2O + Pyridoxamine 5'-phosphate -> Phosphate + Pyridoxamine | cytosol | 3.1.3.74 | SHYC_RS09385 | -
Pyridoxamine kinase | ATP + Pyridoxamine -> ADP + H+ + Pyridoxamine 5'-phosphate | cytosol | 2.7.1.35 | - | -
Pyridoxine 5-phosphate phosphatase | H2O + Pyridoxine 5'-phosphate -> Phosphate + Pyridoxine | cytosol | 3.1.3.74 | SHYC_RS07520 or SHYC_RS09385 or SHYC_RS10580 | -
Pyridoxine kinase | ATP + Pyridoxine -> ADP + H+ + Pyridoxine 5'-phosphate | cytosol | 2.7.1.35 | - | -
Pyridoxal kinase | ATP + Pyridoxal -> ADP + H+ + Pyridoxal 5'-phosphate | cytosol | 2.7.1.35 | - | -
Pyridoxal 5-phosphate phosphatase | H2O + Pyridoxal 5'-phosphate -> Phosphate + Pyridoxal | cytosol | 3.1.3.74 | SHYC_RS07520 or SHYC_RS09180 or SHYC_RS09385 or SHYC_RS10580 | -

Subsystem: Cofactor and Prosthetic Group Biosynthesis